A KEGG organism pathway
Organism: Erwinia persicina (Prokaryotes > Bacteria > Enterobacteria > Erwinia)
Genes are placed on KEGG's reference pathway by orthology. The organism may not use every step.

## Reactions
* 5-Fluoromuconolactone => 2-Maleylacetate. 5-Fluoromuconolactone + H2O <=> 2-Maleylacetate + Hydrofluoric acid (R08120, EC 3.1.1.45). Catalysed by carboxymethylenebutenolidase: CI789_08200, CI789_17535.
* 3-Fluoro-cis,cis-muconate <=> 4-Fluoromuconolactone (R08116, EC 5.5.1.1). Catalysed by muconate cycloisomerase: CI789_06200.
* 4-Fluoromuconolactone => 2-Maleylacetate. 4-Fluoromuconolactone + H2O <=> 2-Maleylacetate + Hydrofluoric acid (R08121, EC 3.1.1.45). Catalysed by carboxymethylenebutenolidase: CI789_08200, CI789_17535.

This pathway is Fluorobenzoate degradation - Erwinia persicina.
KEGG pathway epe00364
Class: Metabolism > Xenobiotics biodegradation and metabolism
